Protein pupylation in Williamsia limnetica

Class: Protein modification. Proteins placed by automatic annotation (unreviewed entries).

Other members. Genes: pafA (DFR67_101315, A0A318S820)
